Ubiquinone biosynthesis in Colocasia esculenta

Class: Cofactor biosynthesis. Proteins placed by automatic annotation (unreviewed entries).

Member: 3-demethylubiquinol 3-O-methyltransferase (EC 2.1.1.64); polyprenyldihydroxybenzoate methyltransferase (EC 2.1.1.114). Genes: COQ3 (Taro_021399, A0A843V2C4)
  a 3-demethylubiquinol + S-adenosyl-L-methionine = a ubiquinol + S-adenosyl-L-homocysteine + H(+) [RHEA:44380]
  a 3-demethylubiquinone + S-adenosyl-L-methionine = a ubiquinone + S-adenosyl-L-homocysteine [RHEA:81215]
  a 3,4-dihydroxy-5-(all-trans-polyprenyl)benzoate + S-adenosyl-L-methionine = a 4-hydroxy-3-methoxy-5-(all-trans-polyprenyl)benzoate + S-adenosyl-L-homocysteine + H(+) [RHEA:44452]
Member: 4-hydroxybenzoate polyprenyltransferase (EC 2.5.1.39). Genes: Taro_010752 (A0A843U3Y4)
  an all-trans-polyprenyl diphosphate + 4-hydroxybenzoate = a 4-hydroxy-3-(all-trans-polyprenyl)benzoate + diphosphate [RHEA:44504]
Member: 4-hydroxy-3-methoxy-5-polyprenylbenzoate decarboxylase (EC 4.1.1.130). Genes: Taro_030247 (A0A843VXC4)
  a 4-hydroxy-3-methoxy-5-(all-trans-polyprenyl)benzoate + H(+) = a 2-methoxy-6-(all-trans-polyprenyl)phenol + CO2 [RHEA:81179]
Other members. Genes: Taro_010691 (A0A843U8F3), Taro_034551 (A0A843VRR0)
